Rhizobium sp. Pop5

Carbohydrate-active enzymes of this genome, by CAZy family (locus or protein name [GenBank protein]).
Taxonomy ID: 1223565
Lineage: cellular organisms; Bacteria; Pseudomonadati; Pseudomonadota; Alphaproteobacteria; Hyphomicrobiales; Rhizobiaceae; Rhizobium/Agrobacterium group; Rhizobium; unclassified Rhizobium
Glycoside Hydrolases (GH) in 75 proteins; GlycosylTransferases (GT) in 63 proteins; Polysaccharide Lyases (PL) in 2 proteins; Carbohydrate Esterases (CE) in 6 proteins; Carbohydrate-Binding Modules (CBM) in 9 proteins

GH1
  NE852_19165 [UVD56177.1]
GH2
  NE852_19510 [UVD56238.1]
  NE852_20980 [UVD56510.1]
  NE852_02710 [UVD57145.1]
  NE852_12010 [UVD58856.1]
GH3
  NE852_30030 [UVD60813.1]
  NE852_24955 [UVD59287.1]
  NE852_09175 (NagZ) [UVD58340.1]
GH4
  NE852_24330 [UVD59510.1]
  NE852_24355 [UVD59515.1]
GH5
  NE852_22905 [UVD59218.1]
GH8
  NE852_07735 [UVD58082.1]
GH10
  NE852_16865 [UVD55752.1]
GH13
  NE852_23905 (TreY) [UVD59431.1]
  NE852_29240 (TreS) [UVD60667.1]
  NE852_16240 [UVD55632.1]
  NE852_11090 [UVD58689.1]
  NE852_04130 [UVD57403.1]
  NE852_10405 [UVD58562.1]
GH16
  NE852_17750 [UVD55921.1]
GH19
  NE852_04605 (fragment) [UVD57487.1]
  NE852_06500 [UVD57851.1]
GH20
  NE852_25160 [UVD59325.1]
GH23
  NE852_15035 [UVD55407.1]
  NE852_15010 [UVD55402.1]
  NE852_06975 [UVD57940.1]
GH25
  NE852_15055 [UVD55411.1]
  NE852_11010 [UVD58674.1]
GH26
  NE852_22065 [UVD56714.1]
GH28
  NE852_29330 [UVD60684.1]
GH29
  NE852_25865 [UVD59866.1]
  NE852_29380 [UVD60693.1]
GH32
  NE852_30845 [UVD60859.1]
  NE852_28270 [UVD60493.1]
GH33
  NE852_30960 [UVD60200.1]
GH38
  NE852_30045 [UVD60816.1]
GH39
  NE852_25905 [UVD59874.1]
GH42
  NE852_13755 [UVD55171.1]
GH43+CBM91
  NE852_11990 [UVD58853.1]
GH51
  NE852_24445 [UVD59533.1]
GH77
  NE852_29165 (MalQ) [UVD60653.1]
GH78
  NE852_25835 [UVD59861.1]
GH91
  NE852_30840 [UVD60858.1]
GH94
  NE852_25205 [UVD59334.1]
GH102
  NE852_21750 [UVD56658.1]
GH103
  NE852_21575 [UVD56623.1]
  NE852_15060 [UVD55412.1]
  NE852_22335 [UVD56763.1]
  NE852_18720 [UVD56093.1]
GH105
  NE852_29335 [UVD60685.1]
GH108
  NE852_12775 [UVD59001.1]
GH127
  NE852_20170 [UVD56359.1]
GH141
  NE852_29100 [UVD60642.1]
GH144
  NE852_20900 [UVD56496.1]
  NE852_20920 [UVD56499.1]
GH154
  NE852_22080 [UVD56717.1]
GH176
  NE852_31790 [UVD60342.1]
GHnc
  NE852_26445 [UVD59966.1]
  NE852_13390 [UVD55101.1]
  NE852_00925 [UVD55004.1]
  NE852_13395 [UVD55102.1]
  NE852_13470 [UVD55117.1]
  NE852_03705 (fragment) [UVD57321.1]
  NE852_03055 [UVD57205.1]
  NE852_10400 [UVD58561.1]
  NE852_16950 [UVD55769.1]
GHnc+GH13
  NE852_29245 [UVD60668.1]
GT1
  NE852_24040 [UVD59457.1]
  NE852_24030 [UVD59455.1]
  NE852_16925 (fragment) [UVD55764.1]
  NE852_16930 (fragment) [UVD55765.1]
GT2
  NE852_07725 (BcsA) [UVD59102.1]
  NE852_25055 [UVD59307.1]
  NE852_29110 [UVD60643.1]
  NE852_16770 [UVD59169.1]
  NE852_16790 [UVD55738.1]
  NE852_14330 [UVD55276.1]
  NE852_16905 [UVD55760.1]
  NE852_01790 (NodC) [UVD54807.1]
  NE852_22055 [UVD56712.1]
  NE852_16780 [UVD55736.1]
  NE852_16910 [UVD55761.1]
  NE852_16900 [UVD55759.1]
  NE852_16915 [UVD55762.1]
  NE852_04575 [UVD57481.1]
  NE852_22950 [UVD56876.1]
  NE852_06800 [UVD57906.1]
  NE852_23160 [UVD56913.1]
  NE852_04590 [UVD57484.1]
GT2+CEnc
  NE852_16775 [UVD55735.1]
GT4
  NE852_29120 [UVD60645.1]
  NE852_24035 [UVD59456.1]
  NE852_29115 [UVD60644.1]
  NE852_24140 [UVD59475.1]
  NE852_31785 [UVD60341.1]
  NE852_20975 [UVD56509.1]
  NE852_20965 [UVD56507.1]
  NE852_17760 [UVD55923.1]
  NE852_15620 [UVD55517.1]
  NE852_16290 [UVD55642.1]
  NE852_16870 [UVD55753.1]
  NE852_17765 [UVD55924.1]
  NE852_04585 [UVD57483.1]
  NE852_07815 [UVD58095.1]
GT5
  NE852_18910 (GlgA) [UVD56129.1]
GT8
  NE852_15725 [UVD55536.1]
  NE852_18190 [UVD55992.1]
  NE852_17805 [UVD55932.1]
GT19
  NE852_09745 (LpxB) [UVD58436.1]
GT25
  NE852_14290 [UVD55268.1]
GT26
  NE852_29095 [UVD60641.1]
  NE852_04095 [UVD57396.1]
GT28
  NE852_14945 (MurG) [UVD55391.1]
GT30
  NE852_04925 (WaaA) [UVD57549.1]
GT35
  NE852_18895 [UVD56126.1]
GT41
  NE852_03975 [UVD57373.1]
GT51
  NE852_30050 [UVD60817.1]
  NE852_23910 (PbpC) [UVD59432.1]
  NE852_21185 (MtgA) [UVD56551.1]
  NE852_22460 [UVD56787.1]
  NE852_06420 [UVD57836.1]
  NE852_08275 [UVD58178.1]
GT83
  NE852_06795 [UVD57905.1]
  NE852_06805 [UVD57907.1]
GT84+GH189+GH94
  NE852_21265 [UVD56567.1]
GT119
  NE852_14950 (FtsW) [UVD55392.1]
GT121
  NE852_26595 [UVD59994.1]
GTnc
  NE852_17810 [UVD59178.1]
  NE852_17785 [UVD55928.1]
  NE852_05080 [UVD57580.1]
PL3
  NE852_00480 [UVD54931.1]
PLnc
  NE852_09560 [UVD58403.1]
CE4
  NE852_16475 (PuuE) [UVD55679.1]
  NE852_01795 (NodB) [UVD54808.1]
  NE852_07390 [UVD58018.1]
CE9
  NE852_21050 (NagA) [UVD56524.1]
CE11
  NE852_14905 (LpxC) [UVD55383.1]
CBM48+GH13
  NE852_29235 (GlgB) [UVD60666.1]
  NE852_24540 (GlgX) [UVD59550.1]
  NE852_29170 (TreZ) [UVD60841.1]
  NE852_18900 (GlgB) [UVD56127.1]
  NE852_18920 (GlgX) [UVD56131.1]
CBM50
  NE852_18685 [UVD56086.1]
  NE852_07150 [UVD57974.1]
CBM50+CBM50
  NE852_09220 [UVD58349.1]